Phospholipid metabolism in Tahibacter aquaticus

Class: Lipid metabolism. Proteins placed by automatic annotation (unreviewed entries).

Member: acyl phosphate:glycerol-3-phosphate acyltransferase (EC 2.3.1.275). Genes: plsY (DFR29_101414, A0A4R6ZA28)
  an acyl phosphate + sn-glycerol 3-phosphate = a 1-acyl-sn-glycero-3-phosphate + phosphate [RHEA:34075]
